Pathway: altered melanocortin system pathway
Species: Sus scrofa
Database: Rat Genome Database Pathway Ontology annotations
Description: A melanocortin dependent system pathway that deviates from what its normal course should be. Mutations in the prohormone gene PMOC and the modifying enzyme PC1 are linked to obesity. Mutations in MC2R receptor and its accessory protein MRAP have been associated with type 1 and 2 familial glucocorticoid deficiency, respectively.
Identifier: PW:0000366
Parent terms: is a altered energy homeostasis pathway; is a melanocortin system pathway; is a altered peptide and protein hormone signaling pathway
Evidence codes: ISO sequence orthology

Genes annotated directly (5):
- SDC1 (syndecan 1): ISO PMID:15189116
- MC4R (melanocortin 4 receptor): ISO PMID:15189116
- PCSK1 (proprotein convertase subtilisin/kexin type 1): ISO PMID:11874690
- POMC (proopiomelanocortin): ISO PMID:11874690
- AGRP (agouti related neuropeptide): ISO PMID:15189116
